EMBL GEMs Caballeronia telluris: Reactions with no subsystem
Organism: Caballeronia telluris
23 reactions and 21 genes.

reaction | equation | compartment | EC | gene rule | PMID
Alcohol dehydrogenase (propanol) | NAD+ + 1-Propanol ⇌ H+ + NADH + Propanal | cytosol | 1.1.1.202 | WP_087628320.1 or WP_087633102.1 | -
Arsenate reductase (thioredoxin) | Arsenate + Reduced thioredoxin → Arsenite + H2O + Oxidized thioredoxin | cytosol | 1.20.4.4 | WP_087633951.1 | -
Cysteine lyase (nadph) | L-Cysteine + H+ + NADPH → L-Alanine + Hydrogen sulfide + NADP+ | cytosol | - | WP_087631344.1 | -
Biomass reaction | 0.000215957 10-Formyltetrahydrofolate + 0.497466 L-Alanine + 0.000215957 S-Adenosyl-L-methionine + 0.286451 L-Arginine + 0.233442 L-Asparagine + 0.233442 L-Aspartate + 52.4155 ATP + 0.00504062 Calcium + 0.00504062 Chloride + 0.000557809 CoA + 9.68419e-05 Co2+ + 0.129292 CTP + 0.000686609 Cu2+ + 0.0886878 L-Cysteine + 0.0253397 DATP + 0.0261638 DCTP + 0.0261638 DGTP + 0.0253397 DTTP + 0.000215957 FAD + 0.00650293 Fe2+ + 0.00756142 Fe3+ + 0.254849 L-Glutamine + 0.254849 L-Glutamate + 0.59329 Glycine + 0.208303 GTP + 47.0666 H2O + 0.0917461 L-Histidine + 0.281354 L-Isoleucine + 0.189029 Potassium + 0.436303 L-Leucine + 0.332324 L-Lysine + 0.148832 L-Methionine + 0.00840103 Magnesium + 0.000215957 5,10-Methylenetetrahydrofolate + 0.000669178 Mn2+ + 9.68419e-05 Menaquinol 8 + 0.00177318 NAD+ + 0.000432883 NADP+ + 0.179414 L-Phenylalanine + 0.214074 L-Proline + 0.000215957 Pyridoxal 5'-phosphate + 0.000215957 Riboflavin + 0.208977 L-Serine + 0.004201 Sulfate + 0.000215957 5,6,7,8-Tetrahydrofolate + 0.000215957 Thiamine diphosphate + 0.245675 L-Threonine + 0.0550478 L-Tryptophan + 0.133541 L-Tyrosine + 0.0968419 Undecaprenyl-diphospho-N-acetylmuramoyl-(N-acetylglucosamine)-L-ala-D-glu-meso-2,6-diaminopimeloyl-D-ala-D-ala + 0.139553 UTP + 0.409798 L-Valine + 0.000330231 Zinc → 52.2462 ADP + 52.2462 H+ + 52.242 Phosphate + 0.749462 Diphosphate | cytosol | - | - | -
CYSS2 | O-Acetyl-L-serine + Thiosulfate → Acetate + S-Sulfo-L-cysteine | cytosol | 2.5.1.47 | WP_087632666.1 | -
3 hydroxyacyl CoA dehydratase  3 hydroxydodecanoyl CoA | (S)-3-Hydroxydodecanoyl-CoA ⇌ H2O + Trans Dodec 2 enoyl CoA | cytosol | - | WP_087630133.1 or WP_087632688.1 | -
NAD(P)H-flavin oxidoreductase | Reduced FMN + NADP+ → FMN + H+ + NADPH | cytosol | 1.5.1.39 | WP_087633956.1 | -
Glutaredoxin reductase | Glutaredoxin (oxidized) + 2 Reduced glutathione → Glutaredoxin (reduced) + Oxidized glutathione | cytosol | 1.8.4.2 | WP_087629264.1 or WP_087633147.1 | -
Glutathione peroxidase | Oxidized glutathione + 2 H2O ⇌ 2 Reduced glutathione + Hydrogen peroxide | extracellular space | - | WP_087630462.1 | -
3 hydroxyacyl CoA dehydrogenase  acetoacetyl CoA | Acetoacetyl-CoA + H+ + NADH ⇌ NAD+ + S 3 Hydroxybutyryl CoA | cytosol | - | WP_087629363.1 or WP_087632455.1 | -
3 hydroxyacyl CoA dehydratase  3 hydroxybutanoyl CoA | S 3 Hydroxybutyryl CoA ⇌ Crotonoyl-CoA + H2O | cytosol | - | WP_087630133.1 or WP_087632688.1 | -
3-ketoacyl-CoA thiolase | 3-Oxohexanoyl-CoA + CoA → Acetyl-CoA + Butanoyl-CoA | cytosol | 2.3.1.9 | WP_087629182.1 or WP_087632187.1 | -
Hydroxymethylglutaryl CoA synthase (ir) | Acetoacetyl-CoA + Acetyl-CoA + H2O → CoA + H+ + Hydroxymethylglutaryl CoA | cytosol | 2.3.3.10 | - | -
3-ketoacyl-CoA thiolase | 3-Oxooctanoyl-CoA + CoA → Acetyl-CoA + Hexanoyl-CoA (n-C6:0CoA) | cytosol | 2.3.1.9 | WP_087632187.1 | -
3-ketoacyl-CoA thiolase | 3-Oxodecanoyl-CoA + CoA → Acetyl-CoA + Octanoyl-CoA (n-C8:0CoA) | cytosol | 2.3.1.9 | WP_087632187.1 | -
3-ketoacyl-CoA thiolase | 3-Oxododecanoyl-CoA + CoA → Acetyl-CoA + Decanoyl-CoA (n-C10:0CoA) | cytosol | 2.3.1.9 | WP_087632187.1 | -
3-ketoacyl-CoA thiolase | 3-Oxotetradecanoyl-CoA + CoA → Acetyl-CoA + Dodecanoyl-CoA (n-C12:0CoA) | cytosol | 2.3.1.9 | WP_087632187.1 | -
3-ketoacyl-CoA thiolase | 3-Oxohexadecanoyl-CoA + CoA → Acetyl-CoA + Tetradecanoyl-CoA (n-C14:0CoA) | cytosol | 2.3.1.9 | WP_087632187.1 | -
NADH oxidase | H+ + NADH + O2 → Hydrogen peroxide + NAD+ | cytosol | 1.6.3.3 | WP_087629671.1 and WP_087631681.1 | -
Phosphoglycerate mutase | 3-Phospho-D-glycerate ⇌ D-Glycerate 2-phosphate | cytosol | 5.4.2.12 | WP_087630511.1 | -
PPGKr | D-Glucose 6-phosphate + H2O → D-Glucose + Phosphate | cytosol | 3.1.3.9 | WP_087629558.1 | -
Succinyldiaminopimelate transaminase | L-Glutamate + N-Succinyl-2-L-amino-6-oxoheptanedioate → 2-Oxoglutarate + N-Succinyl-LL-2,6-diaminoheptanedioate | cytosol | 2.6.1.17 | WP_087632984.1 | -
Xylose isomerase | D-Fructose → D-Glucose | cytosol | 5.3.1.5 | WP_087628508.1 | -

Genes: WP_087628320.1, WP_087633102.1, WP_087633951.1, WP_087631344.1, WP_087632666.1, WP_087630133.1, WP_087632688.1, WP_087633956.1, WP_087629264.1, WP_087633147.1, WP_087630462.1, WP_087629363.1, WP_087632455.1, WP_087629182.1, WP_087632187.1, WP_087629671.1, WP_087631681.1, WP_087630511.1, WP_087629558.1, WP_087632984.1, WP_087628508.1